Lipid metabolism > fatty acid biosynthesis > acetyl-CoA generation
Coffea canephora, MapMan bin assignment (PLAZA 5.0)

Identifier: 5.1.2
Parent bin: Lipid metabolism > fatty acid biosynthesis
Child terms with annotated genes: Lipid metabolism > fatty acid biosynthesis > acetyl-CoA generation > plastidial pyruvate kinase (4); Lipid metabolism > fatty acid biosynthesis > acetyl-CoA generation > plastidial pyruvate dehydrogenase complex (7); Lipid metabolism > fatty acid biosynthesis > acetyl-CoA generation > plastidial acetyl-CoA synthetase (4); Lipid metabolism > fatty acid biosynthesis > acetyl-CoA generation > malonyl-CoA decarboxylase (1)

Lipid metabolism > fatty acid biosynthesis > acetyl-CoA generation > plastidial pyruvate kinase (4):
- Cc02_g02100
- Cc02_g20130
- Cc03_g04490
- Cc08_g02330

Lipid metabolism > fatty acid biosynthesis > acetyl-CoA generation > plastidial pyruvate dehydrogenase complex (7):
Cc00_g11890, Cc02_g34890, Cc02_g39940, Cc03_g01030, Cc03_g15970, Cc05_g10200, Cc11_g10270

Lipid metabolism > fatty acid biosynthesis > acetyl-CoA generation > plastidial acetyl-CoA synthetase (4):
- Cc07_g01460
- Cc11_g07440
- Cc11_g07450
- Cc07_g01470

Lipid metabolism > fatty acid biosynthesis > acetyl-CoA generation > malonyl-CoA decarboxylase (1):
Cc09_g01280
